Biosynthesis of various alkaloids - Xanthomonas albilineans
KEGG pathway xal00996
Organism: Xanthomonas albilineans (Prokaryotes > Bacteria > other Gammaproteobacteria > Xanthomonas)
Projected from a reference pathway through KEGG orthologs, so not all of it need apply to this organism.
Class: Metabolism > Biosynthesis of other secondary metabolites

## Reactions
- Feruloyl-CoA => 4-Hydroxy-3-methoxyphenyl-beta-hydroxypropanoyl-CoA. Feruloyl-CoA + H2O <=> 4-Hydroxy-3-methoxyphenyl-beta-hydroxypropanoyl-CoA (R05772, EC 4.1.2.61). Catalysed by feruloyl-CoA hydratase/lyase: XALC_3045.
- 4-Hydroxy-3-methoxyphenyl-beta-hydroxypropanoyl-CoA <=> 4-Hydroxy-3-methoxy-benzaldehyde + Acetyl-CoA (R05773, EC 4.1.2.61). Catalysed by feruloyl-CoA hydratase/lyase: XALC_3045.
